Ubiquinone and other terpenoid-quinone biosynthesis - Acinetobacter calcoaceticus
KEGG pathway acal00130
Organism: Acinetobacter calcoaceticus (Prokaryotes > Bacteria > other Gammaproteobacteria > Acinetobacter)
Genes are placed on KEGG's reference pathway by orthology. The organism may not use every step.
Class: Metabolism > Metabolism of cofactors and vitamins

Ubiquinone (UQ), also called coenzyme Q, and plastoquinone (PQ) are electron carriers in oxidative phosphorylation and photosynthesis, respectively. The quinoid nucleus of ubiquinone is derived from the shikimate pathway; 4-hydroxybenzoate is directly formed from chorismate in bacteria, while it can be formed from either chorismate or tyrosine in yeast. The following biosynthesis of terpenoid moiety involves reactions of prenylation, decarboxylation, and three hydroxylations alternating with three methylations. The order of these reactions are somewhat different between bacteria and yeast. Phylloquinone (vitamin K1), menaquinone (vitamin K2), and tocopherol (vitamin E) are fat-soluble vitamins. Phylloquinone is a compound present in all photosynthetic plants serving as a cofactor for photosystem I-mediated electron transport. Menaquinone is an obligatory component of the electron-transfer pathway in bacteria.

Ubiquinone biosynthesis, prokaryotes, chorismate (+ polyprenyl-PP) => ubiquinol (module M00117, partly present)
1) Chorismate <=> 4-Hydroxybenzoate. 4-Hydroxybenzoate + Pyruvate <=> Chorismate (R01302, EC 4.1.3.40). Catalysed by chorismate lyase: BUM88_14090, BUM88_13425.
2) 4-Hydroxybenzoate + all-trans-Polyprenyl diphosphate => 4-Hydroxy-3-polyprenylbenzoate. all-trans-Polyprenyl diphosphate + 4-Hydroxybenzoate <=> 4-Hydroxy-3-polyprenylbenzoate + Diphosphate (R05000, EC 2.5.1.39). Catalysed by 4-hydroxybenzoate polyprenyltransferase: BUM88_14085, BUM88_13420.
3) 4-Hydroxy-3-polyprenylbenzoate => 2-Polyprenylphenol. Reaction R04985. No gene is listed for this step.
4) 2-Polyprenylphenol => 2-Polyprenyl-6-hydroxyphenol. 2-Polyprenylphenol + NADPH + H+ + Oxygen <=> 2-Polyprenyl-6-hydroxyphenol + NADP+ + H2O (R08768, EC 1.14.13.240). Catalysed by 2-polyprenylphenol 6-hydroxylase: BUM88_05045.
5) 2-Polyprenyl-6-hydroxyphenol => 2-Polyprenyl-6-methoxyphenol. 2-Polyprenyl-6-hydroxyphenol + S-Adenosyl-L-methionine <=> 2-Polyprenyl-6-methoxyphenol + S-Adenosyl-L-homocysteine (R08769, EC 2.1.1.222). Catalysed by 2-polyprenyl-6-hydroxyphenyl methylase / 3-demethylubiquinone-9 3-methyltransferase: BUM88_00100.
6) 2-Polyprenyl-6-methoxyphenol => 2-Methoxy-6-all-trans-polyprenyl-1,4-benzoquinol. 2-Polyprenyl-6-methoxyphenol + Oxygen <=> 2-Methoxy-6-all-trans-polyprenyl-1,4-benzoquinol + H2O (R12658, EC 1.14.13.-). Catalysed by 2-octaprenyl-6-methoxyphenol hydroxylase: BUM88_05040.
7) 2-Methoxy-6-all-trans-polyprenyl-1,4-benzoquinol => 5-Methoxy-2-methyl-3-(all-trans-polyprenyl)benzene-1,4-diol. S-Adenosyl-L-methionine + 2-Methoxy-6-all-trans-polyprenyl-1,4-benzoquinol <=> S-Adenosyl-L-homocysteine + 5-Methoxy-2-methyl-3-(all-trans-polyprenyl)benzene-1,4-diol (R09737, EC 2.1.1.201). Catalysed by demethylmenaquinone methyltransferase / 2-methoxy-6-polyprenyl-1,4-benzoquinol methylase: BUM88_01695.
8) 5-Methoxy-2-methyl-3-(all-trans-polyprenyl)benzene-1,4-diol => 3-Demethylubiquinol. 5-Methoxy-2-methyl-3-(all-trans-polyprenyl)benzene-1,4-diol + Reduced acceptor + Oxygen <=> 3-Demethylubiquinol + Acceptor + H2O (R12067, EC 1.14.99.60). Catalysed by 3-demethoxyubiquinol 3-hydroxylase: BUM88_12150.
9) 3-Demethylubiquinol => Ubiquinol. S-Adenosyl-L-methionine + 3-Demethylubiquinol <=> S-Adenosyl-L-homocysteine + Ubiquinol (R12657, EC 2.1.1.64). Catalysed by 2-polyprenyl-6-hydroxyphenyl methylase / 3-demethylubiquinone-9 3-methyltransferase: BUM88_00100.

Further reactions
  Chorismate <=> Isochorismate (R01717, EC 5.4.4.2). Catalysed by isochorismate synthase: BUM88_09545.
  Demethylmenaquinol => Menaquinol. Demethylmenaquinol + S-Adenosyl-L-methionine <=> Menaquinol + S-Adenosyl-L-homocysteine (R09736, EC 2.1.1.163). Catalysed by demethylmenaquinone methyltransferase / 2-methoxy-6-polyprenyl-1,4-benzoquinol methylase: BUM88_01695.
  Phylloquinone => Phylloquinol. Phylloquinone + NADH + H+ <=> Phylloquinol + NAD+ (R03816, EC 1.6.5.2). Catalysed by NAD(P)H dehydrogenase (quinone): BUM88_15975; NAD(P)H dehydrogenase (quinone): BUM88_04005, BUM88_17145, BUM88_15670; NAD(P)H dehydrogenase (quinone): BUM88_10445.
  Links 2-Polyprenyl-3-methyl-6-methoxy-1,4-benzoquinone and 2-Polyprenyl-3-methyl-5-hydroxy-6-methoxy-1,4-benzoquinone. 2-Polyprenyl-3-methyl-6-methoxy-1,4-benzoquinone + Reduced acceptor + Oxygen <=> 2-Polyprenyl-3-methyl-5-hydroxy-6-methoxy-1,4-benzoquinone + Acceptor + H2O (R08775, EC 1.14.13.-). Catalysed by 3-demethoxyubiquinol 3-hydroxylase: BUM88_12150.
  Menaquinone => Menaquinol. Menaquinone + H+ + NADH <=> Menaquinol + NAD+ (R02964, EC 1.6.5.2). Catalysed by NAD(P)H dehydrogenase (quinone): BUM88_15975; NAD(P)H dehydrogenase (quinone): BUM88_04005, BUM88_17145, BUM88_15670; NAD(P)H dehydrogenase (quinone): BUM88_10445.
  3-(4-Hydroxyphenyl)pyruvate => Homogentisate. 3-(4-Hydroxyphenyl)pyruvate + Oxygen <=> Homogentisate + CO2 (R02521, EC 1.13.11.27). Catalysed by 4-hydroxyphenylpyruvate dioxygenase: BUM88_19265.
  2-Polyprenyl-6-methoxyphenol + Oxygen <=> 2-Polyprenyl-6-methoxy-1,4-benzoquinone + H2O (R08773, EC 1.14.13.-). Catalysed by 2-octaprenyl-6-methoxyphenol hydroxylase: BUM88_05040.
  2-Polyprenyl-6-methoxy-1,4-benzoquinone + S-Adenosyl-L-methionine <=> 2-Polyprenyl-3-methyl-6-methoxy-1,4-benzoquinone + S-Adenosyl-L-homocysteine (R08774). Catalysed by demethylmenaquinone methyltransferase / 2-methoxy-6-polyprenyl-1,4-benzoquinol methylase: BUM88_01695.
